Organism: Desulfovibrio litoralis DSM 11393. Proteins placed by automatic annotation (unreviewed entries).

Sub-pathway: carbamoyl phosphate from L-arginine
Step 1 of 2: arginine deiminase (EC 3.5.3.6). Genes: arcA (SAMN02745728_00652, A0A1M7S9X9)
  L-arginine + H2O = L-citrulline + NH4(+) [RHEA:19597]

Pathway: L-arginine degradation via ADI pathway (amino-acid degradation) in Desulfovibrio litoralis DSM 11393.
